Pathway: Cyanoamino acid metabolism - Winogradskyella sp. PG-2
KEGG pathway win00460
Organism: Winogradskyella sp. PG-2 (Prokaryotes > Bacteria > Bacteroidota > Winogradskyella)
Genes are placed on KEGG's reference pathway by orthology. The organism may not use every step.
Class: Metabolism > Metabolism of other amino acids

[Reactions]
- alpha-Aminopropiononitrile => Alanine. alpha-Aminopropiononitrile + 2 H2O <=> Alanine + Ammonia (R03542, EC 3.5.5.1). Catalysed by nitrilase: WPG_1794.
- gamma-Amino-gamma-cyanobutanoate => Glutamate. gamma-Amino-gamma-cyanobutanoate + 2 H2O <=> Glutamate + Ammonia (R01887, EC 3.5.5.1). Catalysed by nitrilase: WPG_1794.
- L-Asparagine => L-Aspartate. L-Asparagine + H2O <=> L-Aspartate + Ammonia (R00485, EC 3.5.1.1). Catalysed by L-asparaginase: WPG_0988; L-asparaginase / beta-aspartyl-peptidase: WPG_0941, WPG_1141.
- 3-Cyano-L-alanine => gamma-Glutamyl-beta-cyanoalanine. 3-Cyano-L-alanine + L-Glutamate <=> gamma-Glutamyl-beta-cyanoalanine + H2O (R03970, EC 2.3.2.2). Catalysed by gamma-glutamyltranspeptidase / glutathione hydrolase: WPG_2844, WPG_3126.
- 3-Aminopropiononitrile => gamma-Glutamyl-beta-aminopropiononitrile. 3-Aminopropiononitrile + L-Glutamate <=> gamma-Glutamyl-beta-aminopropiononitrile + H2O (R03971, EC 2.3.2.2). Catalysed by gamma-glutamyltranspeptidase / glutathione hydrolase: WPG_2844, WPG_3126.
- Dhurrin => (S)-4-Hydroxymandelonitrile. Dhurrin + H2O <=> (S)-4-Hydroxymandelonitrile + beta-D-Glucose (R10035, EC 3.2.1.21). Catalysed by beta-glucosidase: WPG_2309.
- Glycine <=> L-Serine. 5,10-Methylenetetrahydrofolate + Glycine + H2O <=> Tetrahydrofolate + L-Serine (R00945, EC 2.1.2.1). Catalysed by glycine hydroxymethyltransferase: WPG_3464.
- Prunasin => Mandelonitrile. Prunasin + H2O <=> Mandelonitrile + D-Glucose (R02558, EC 3.2.1.21). Catalysed by beta-glucosidase: WPG_2309.
- Amygdalin => Prunasin. Prunasin + D-Glucose <=> Amygdalin + H2O (R02985, EC 3.2.1.21). Catalysed by beta-glucosidase: WPG_2309.
- Lotaustralin => (2R)-2-Hydroxy-2-methylbutanenitrile. Lotaustralin + H2O <=> (2R)-2-Hydroxy-2-methylbutanenitrile + beta-D-Glucose (R10039, EC 3.2.1.21). Catalysed by beta-glucosidase: WPG_2309.
- Linamarin => Acetone cyanohydrin. Linamarin + H2O <=> Acetone cyanohydrin + beta-D-Glucose (R10040, EC 3.2.1.21). Catalysed by beta-glucosidase: WPG_2309.
